A KEGG organism pathway
Organism: Bosea sp. PAMC 26642 (Prokaryotes > Bacteria > Alphaproteobacteria > Allobosea)
Projected from a reference pathway through KEGG orthologs, so not all of it need apply to this organism.

Reactions
3,4-Dihydroxybenzoate => 3-Carboxy-cis,cis-muconate. 3,4-Dihydroxybenzoate + Oxygen <=> 3-Carboxy-cis,cis-muconate (R01631, EC 1.13.11.3). Catalysed by protocatechuate 3,4-dioxygenase, alpha subunit: AXW83_08245; protocatechuate 3,4-dioxygenase, beta subunit: AXW83_08250.
Fluorene => Fluoren-9-ol. Fluorene + Oxygen + NADH + H+ <=> Fluoren-9-ol + NAD+ + H2O (R05422, EC 1.14.12.12, 1.14.12.-). Catalysed by naphthalene 1,2-dioxygenase ferredoxin reductase component: AXW83_15000.
Fluorene => (+)-(3S,4R)-cis-3,4-Dihydroxy-3,4-dihydrofluorene. Fluorene + Oxygen + NADH + H+ <=> (+)-(3S,4R)-cis-3,4-Dihydroxy-3,4-dihydrofluorene + NAD+ (R05423, EC 1.14.12.12). Catalysed by naphthalene 1,2-dioxygenase ferredoxin reductase component: AXW83_15000.
Anthracene => Anthracene-cis-1,2-dihydrodiol. Anthracene + Oxygen + NADH + H+ <=> Anthracene-cis-1,2-dihydrodiol + NAD+ (R07704, EC 1.14.12.12). Catalysed by naphthalene 1,2-dioxygenase ferredoxin reductase component: AXW83_15000.
Benzo[a]pyrene => Benzo[a]pyrene-cis-9,10-dihydrodiol. Benzo[a]pyrene + Oxygen + NADH + H+ <=> Benzo[a]pyrene-cis-9,10-dihydrodiol + NAD+ (R09159, EC 1.14.12.12). Catalysed by naphthalene 1,2-dioxygenase ferredoxin reductase component: AXW83_15000.

The pathway described above: Polycyclic aromatic hydrocarbon degradation - Bosea sp. PAMC 26642
KEGG pathway bop00624
Class: Metabolism > Xenobiotics biodegradation and metabolism
